Organism: Streptococcus merionis. Proteins placed by automatic annotation (unreviewed entries).

Member: aldose 1-epimerase (EC 5.1.3.3). Genes: galM (SAMEA4412692_02111, A0A239T0L7)
  alpha-D-glucose = beta-D-glucose [RHEA:10264]

Pathway: hexose metabolism (carbohydrate metabolism) in Streptococcus merionis.
